Gluconeogenesis in Bifidobacterium longum sub infantis ATCC 15697

Genome GCF_000020425.1 (Actinomycetota); 1 of 6 orthologous groups present.

- SuhB, Archaeal fructose-1,6-bisphosphatase (COG0483; EC 3.1.3.11): BLON_RS10980 (WP_012578391.1, 298 aa)
  beta-D-fructose 1,6-bisphosphate + H2O = beta-D-fructose 6-phosphate + phosphate
Not found in this genome: PpsA (COG0574), PckA (COG1866), PckG (COG1274), Fbp (COG0158), FbpC (COG3855)
